A KEGG organism pathway
Organism: Haloferax denitrificans MBLA0123
Derived from the reference map by orthology, which does not show that the pathway is active here.
Only part of this genome's gene assignments is listed here.

Reactions
* Agmatine => Putrescine. Agmatine + H2O <=> Putrescine + Urea (R01157, EC 3.5.3.11). Catalysed by agmatinase: speB (ACOZ39_11010).

This pathway is Arginine and proline metabolism - Haloferax denitrificans MBLA0123.
KEGG pathway hdr00330
Class: Metabolism > Amino acid metabolism
